L-histidine biosynthesis in Christensenella hongkongensis

Class: Amino-acid biosynthesis. Proteins placed by automatic annotation (unreviewed entries).

Sub-pathway: L-histidine from 5-phospho-alpha-D-ribose 1-diphosphate
Step 1 of 9: ATP phosphoribosyltransferase (EC 2.4.2.17). Genes: hisG (CHK_2845, A0A0M2NBL6)
  1-(5-phospho-beta-D-ribosyl)-ATP + diphosphate = 5-phospho-alpha-D-ribose 1-diphosphate + ATP [RHEA:18473]
Step 3 of 9: phosphoribosyl-AMP cyclohydrolase (EC 3.5.4.19); phosphoribosyl-ATP diphosphatase (EC 3.6.1.31). Genes: hisI (CHK_2851, A0A0M2NAW1)
  1-(5-phospho-beta-D-ribosyl)-5'-AMP + H2O = 1-(5-phospho-beta-D-ribosyl)-5-[(5-phospho-beta-D-ribosylamino)methylideneamino]imidazole-4-carboxamide [RHEA:20049]
  1-(5-phospho-beta-D-ribosyl)-ATP + H2O = 1-(5-phospho-beta-D-ribosyl)-5'-AMP + diphosphate + H(+) [RHEA:22828]
Step 4 of 9: 1-(5-phosphoribosyl)-5-[(5-phosphoribosylamino)methylideneamino]imidazole-4-carboxamide isomerase (EC 5.3.1.16). Genes: hisA (CHK_2849, A0A0M2NGS1)
  1-(5-phospho-beta-D-ribosyl)-5-[(5-phospho-beta-D-ribosylamino)methylideneamino]imidazole-4-carboxamide = 5-[(5-phospho-1-deoxy-D-ribulos-1-ylimino)methylamino]-1-(5-phospho-beta-D-ribosyl)imidazole-4-carboxamide [RHEA:15469]
Step 5 of 9: imidazole glycerol-phosphate synthase (EC 4.3.2.10). Genes: hisF (CHK_2850, A0A0M2NBM1)
  5-[(5-phospho-1-deoxy-D-ribulos-1-ylimino)methylamino]-1-(5-phospho-beta-D-ribosyl)imidazole-4-carboxamide + L-glutamine = D-erythro-1-(imidazol-4-yl)glycerol 3-phosphate + 5-amino-1-(5-phospho-beta-D-ribosyl)imidazole-4-carboxamide + L-glutamate + H(+) [RHEA:24793]
Step 5 of 9: imidazole glycerol-phosphate synthase (EC 4.3.2.10); glutaminase (EC 3.5.1.2). Genes: hisH (CHK_2848, A0A0M2NF90)
  5-[(5-phospho-1-deoxy-D-ribulos-1-ylimino)methylamino]-1-(5-phospho-beta-D-ribosyl)imidazole-4-carboxamide + L-glutamine = D-erythro-1-(imidazol-4-yl)glycerol 3-phosphate + 5-amino-1-(5-phospho-beta-D-ribosyl)imidazole-4-carboxamide + L-glutamate + H(+) [RHEA:24793]
  L-glutamine + H2O = L-glutamate + NH4(+) [RHEA:15889]
Step 6 of 9: imidazoleglycerol-phosphate dehydratase (EC 4.2.1.19). Genes: hisB (CHK_2847, A0A0M2NH72)
  D-erythro-1-(imidazol-4-yl)glycerol 3-phosphate = 3-(imidazol-4-yl)-2-oxopropyl phosphate + H2O [RHEA:11040]
Step 7 of 9: histidinol-phosphate transaminase (EC 2.6.1.9). Genes: hisC (CHK_1312, A0A0M2NL01)
  L-histidinol phosphate + 2-oxoglutarate = 3-(imidazol-4-yl)-2-oxopropyl phosphate + L-glutamate [RHEA:23744]
Step 8 of 9: histidinol-phosphatase (EC 3.1.3.15). Genes: CHK_1506 (A0A0M2NF17)
  L-histidinol phosphate + H2O = L-histidinol + phosphate [RHEA:14465]
Step 9 of 9: histidinol dehydrogenase (EC 1.1.1.23). Genes: hisD (CHK_2846, A0A0M2NAV9)
  L-histidinol + 2 NAD(+) + H2O = L-histidine + 2 NADH + 3 H(+) [RHEA:20641]

Not placed at a step:
Other members. Genes: hisZ (CHK_2844, A0A0M2NGR7)
